DTTP biosynthesis in Hyalella azteca

Class: Pyrimidine metabolism. Proteins placed by automatic annotation (unreviewed entries).

Member: thymidylate synthase (EC 2.1.1.45). Genes: LOC108681620 (A0A8B7PJ09)
  dUMP + (6R)-5,10-methylene-5,6,7,8-tetrahydrofolate = 7,8-dihydrofolate + dTMP [RHEA:12104]
